Aminoacyl-tRNA biosynthesis in unclassified Clostridium (metagenomic species pangenome msp_1479)
Subsystem of Gut microbiome atlas model msp_1479, a genome-scale metabolic model of unclassified Clostridium (metagenomic species pangenome msp_1479). It holds 15 reactions.
The model file names no subsystems; reactions are grouped by the subsystem or pathway that their identifiers have in BiGG, VMH, KEGG or MetaCyc, so a group may be only a fragment of its pathway.

- ATP + H+ + L-Tyrosine + tRNA(Tyr) -> PPi + AMP + L-Tyrosyl-tRNA(Tyr) in the cytosol. L-Tyrosine:tRNA(Tyr) ligase (AMP-forming) (EC 6.1.1.1), no gene assigned.
- ATP + L-Arginine + H+ + tRNA(Arg) -> PPi + AMP + L-Arginyl-tRNA in the cytosol. L-Arginine:tRNA(Arg) ligase (AMP-forming) (EC 6.1.1.19), no gene assigned.
- ATP + H+ + L-Asparagine + tRNA(Asn) -> PPi + AMP + Asn-tRNA(Asn) in the cytosol. L-Asparagine:tRNA(Asn) ligase (AMP-forming) (EC 6.1.1.22), no gene assigned.
- ATP + H+ + L-Cysteine + tRNA(Cys) -> PPi + AMP + L-Cysteinyl-tRNA(Cys) in the cytosol. L-Cysteine:tRNA(Cys) ligase (AMP-forming) (EC 6.1.1.16), no gene assigned.
- ATP + L-Glutamine + H+ + tRNA(Gln) -> PPi + AMP + Gln-tRNA(Gln) in the cytosol. L-Glutamine:tRNA(Gln) ligase (AMP-forming) (EC 6.1.1.18), no gene assigned.
- ATP + Glycine + H+ + tRNA(Gly) -> PPi + AMP + Glycyl-tRNA(Gly) in the cytosol. Glycine:tRNA(Gly) ligase (AMP-forming) (EC 6.1.1.14), no gene assigned.
- ATP + H+ + L-Histidine + tRNA(His) -> PPi + AMP + L-Histidyl-tRNA(His) in the cytosol. L-Histidine:tRNA(His) ligase (AMP-forming) (EC 6.1.1.21), no gene assigned.
- ATP + H+ + L-Isoleucine + tRNA(Ile) -> PPi + AMP + L-Isoleucyl-tRNA(Ile) in the cytosol. L-Isoleucine:tRNA(Ile) ligase (AMP-forming) (EC 6.1.1.5), no gene assigned.
- ATP + H+ + L-Leucine + tRNA(Leu) -> PPi + AMP + L-Leucyl-tRNA in the cytosol. L-Leucine:tRNA(Leu) ligase (AMP-forming) (EC 6.1.1.4), no gene assigned.
- ATP + L-Methionine + H+ + tRNA(Met) -> PPi + AMP + L-Methionyl-tRNA in the cytosol. L-Methionine:tRNAMet ligase (AMP-forming) (EC 6.1.1.10), no gene assigned.
- ATP + L-Phenylalanine + H+ + tRNA(Phe) -> PPi + AMP + L-Phenylalanyl-tRNA(Phe) in the cytosol. L-Phenylalanine:tRNA(Ala) ligase (AMP-forming) (EC 6.1.1.20), no gene assigned.
- ATP + H+ + L-Proline + tRNA(Pro) -> PPi + AMP + L-Prolyl-tRNA(Pro) in the cytosol. L-Proline:tRNA(Pro) ligase (AMP-forming) (EC 6.1.1.15), no gene assigned.
- ATP + L-Serine + tRNA(Ser) -> PPi + AMP + L-Seryl-tRNA(Ser) in the cytosol. L-Serine:tRNA(Ser) ligase (AMP-forming) (EC 6.1.1.11), no gene assigned.
- ATP + L-Threonine + tRNA(Thr) -> PPi + AMP + L-Threonyl-tRNA(Thr) in the cytosol. L-Threonine:tRNA(Thr) ligase (AMP-forming) (EC 6.1.1.3), no gene assigned.
- ATP + H+ + L-Valine + tRNA(Val) -> PPi + AMP + L-Valyl-tRNA(Val) in the cytosol. L-Valine:tRNAVal ligase (AMP-forming) (EC 6.1.1.9), no gene assigned.